UTP and CTP dephosphorylation I

Organism: Cucumis sativus
Source: CucumberCyc enzyme list, placed on PMN pathways by enzyme name (computationally predicted pathway/genome database)

Reactions in order:
1. 2 H2O + UTP => 2 H+ + 2 phosphate + UMP (EC 3.6.1.5; RXN-12199)
   no enzyme is linked to this step in the database
2. UMP + H2O => uridine + phosphate (EC 3.1.3.5; RXN-14025)
   no enzyme is linked to this step in the database
3. 2 H2O + CTP => 2 H+ + 2 phosphate + CMP (EC 3.6.1.5; RXN-12200)
   no enzyme is linked to this step in the database
4. CMP + H2O => cytidine + phosphate (EC 3.1.3.91, 3.1.3.5; RXN-14026)
   no enzyme is linked to this step in the database
5. ATP + UTP + L-glutamine + H2O => 2 H+ + ADP + phosphate + CTP + L-glutamate (EC 6.3.4.2; CTPSYN-RXN)
   enzyme: CTP synthetase, encoded by Cucsa.117260, Cucsa.205180, Cucsa.049070, Cucsa.217330, Cucsa.240220

Genes (5): Cucsa.117260, Cucsa.205180, Cucsa.049070, Cucsa.217330, Cucsa.240220

Identifier: PWY-7185
Synonyms: pyrimidine nucleotides dephosphorylation
Pathway class: UTP and CTP Dephosphorylation
Linked pathways: UTP -> superpathway of pyrimidine ribonucleotides de novo biosynthesis
Evidence in the reference record: computational

Summary (from the reference record of this pathway):
General Background The de novo pathway of pyrimidine nucleotide synthesis produces only the uridine ribonucleotide UMP. All other ribo- and deoxyribonucleotides have to be derived from that nucleotide. Neither UMP nor UDP can be directly converted to CMP or CDP, respectively. The only uridine-based nucleotide that can be converted to a cytidine-based nucleotide is the triphosphate form UTP. Thus the conversion of uridine-based nucleotides to cytidine-based nucleotides involves the phosphorylation of the de novo-synthesized UMP to UTP and its conversion to CTP (see UTP and CTP de novo biosynthesis). Since the mono- and diphosphate forms are essential for protein and lipid glycosylation reactions (for example, in compounds such as CDP-glycerol and CMP-3-deoxy-β-D-manno-octulosonate), nucleotide triphosphates need to be dephosphorylated to the mono- and diphosphate forms. There are many enzymes that catalyze phosphorylation, dephosphorylation, and amination of pyrimidine nucleotides, and these enzymes are often restricted to specific taxonomic groups. Thus, several pathway variants exist in MetaCyc to describe these transformations. About This Pathway This pathway is predicted to occur only in eukaryotes and thermophilic bacteria and archaea, since one of its key enzymes, EC 3.6.1.15, nucleoside-triphosphatase, is not present in mesophilic bacteria (note that in this pathway display, the reactions of this enzyme are actually labeled as [EC 3.6.1.5]). This enzyme removes the terminal phosphate group from nucleoside triphosphates, generating the corresponding diphophates. Even though the enzymes EC 6.3.4.2, CTP synthase (glutamine hydrolysing), CTP synthase, and EC 3.1.3.5, 5′-nucleotidase, 5′-nucleotidase, have not been studied in plants at this time, they are predicted to function in them [PMID 16669783].
